Chorismate biosynthesis in Bradyrhizobium daqingense

Class: Metabolic intermediate biosynthesis. Proteins placed by automatic annotation (unreviewed entries).

Sub-pathway: chorismate from D-erythrose 4-phosphate and phosphoenolpyruvate
Step 1 of 7: 3-deoxy-7-phosphoheptulonate synthase (EC 2.5.1.54). Genes: IQ17_03236 (A0A562LBQ8)
  D-erythrose 4-phosphate + phosphoenolpyruvate + H2O = 7-phospho-2-dehydro-3-deoxy-D-arabino-heptonate + phosphate [RHEA:14717]
Step 2 of 7: 3-dehydroquinate synthase (EC 4.2.3.4). Genes: aroB (IQ17_05004, A0A562KY04)
  7-phospho-2-dehydro-3-deoxy-D-arabino-heptonate = 3-dehydroquinate + phosphate [RHEA:21968]
Step 3 of 7: 3-dehydroquinate dehydratase (EC 4.2.1.10). Genes: aroQ (IQ17_02688, A0A562LFT6), aroQ (IQ17_02345, A0A562LH71)
  3-dehydroquinate = 3-dehydroshikimate + H2O [RHEA:21096]
Step 4 of 7: shikimate dehydrogenase (NADP(+)) (EC 1.1.1.25). Genes: aroE (IQ17_06113, A0A562KRU4), aroE (IQ17_04659, A0A562L1R7)
  shikimate + NADP(+) = 3-dehydroshikimate + NADPH + H(+) [RHEA:17737]
Step 5 of 7: shikimate kinase (EC 2.7.1.71). Genes: aroK (IQ17_06487, A0A562KLG6), aroK (IQ17_05005, A0A562KXS6)
  shikimate + ATP = 3-phosphoshikimate + ADP + H(+) [RHEA:13121]
Step 6 of 7: 3-phosphoshikimate 1-carboxyvinyltransferase (EC 2.5.1.19). Genes: aroA (IQ17_02104, A0A562LJF8)
  3-phosphoshikimate + phosphoenolpyruvate = 5-O-(1-carboxyvinyl)-3-phosphoshikimate + phosphate [RHEA:21256]
Step 7 of 7: chorismate synthase (EC 4.2.3.5). Genes: aroC (IQ17_06551, A0A562KK36)
  5-O-(1-carboxyvinyl)-3-phosphoshikimate = chorismate + phosphate [RHEA:21020]
